Protein biosynthesis > translation initiation > mRNA loading > mRNA unwinding factor (eIF4B)
Oryza sativa ssp. japonica, MapMan bin assignment (PLAZA 5.0)

Identifier: 17.4.2.2
Parent bin: Protein biosynthesis > translation initiation > mRNA loading

Genes assigned to this bin (2):
- LOC4329860 (eukaryotic translation initiation factor 4B1)
- LOC4336174 (eukaryotic translation initiation factor 4B1)
